Organism: Pseudomonas laurylsulfatiphila. Proteins placed by automatic annotation (unreviewed entries).

Sub-pathway: (R)-pantoate from 3-methyl-2-oxobutanoate
Step 1 of 2: 3-methyl-2-oxobutanoate hydroxymethyltransferase (EC 2.1.2.11). Genes: panB (CD175_28865, A0A2S6FDY8)
  (6R)-5,10-methylene-5,6,7,8-tetrahydrofolate + 3-methyl-2-oxobutanoate + H2O = 2-dehydropantoate + (6S)-5,6,7,8-tetrahydrofolate [RHEA:11824]
Step 2 of 2: 2-dehydropantoate 2-reductase (EC 1.1.1.169). Genes: CD175_10620 (A0A2S6FLG4), CD175_12770 (A0A2S6FMH9)
  (R)-pantoate + NADP(+) = 2-dehydropantoate + NADPH + H(+) [RHEA:16233]

Sub-pathway: beta-alanine from L-aspartate
Step 1 of 1: aspartate 1-decarboxylase (EC 4.1.1.11). Genes: panD (CD175_28855, A0A2S6FDY5)
  L-aspartate + H(+) = beta-alanine + CO2 [RHEA:19497]

Sub-pathway: (R)-pantothenate from (R)-pantoate and beta-alanine
Step 1 of 1: pantoate--beta-alanine ligase (AMP-forming) (EC 6.3.2.1). Genes: panC (CD175_28860, A0A2S6FDX3)
  (R)-pantoate + beta-alanine + ATP = (R)-pantothenate + AMP + diphosphate + H(+) [RHEA:10912]

Pathway: (R)-pantothenate biosynthesis (cofactor biosynthesis) in Pseudomonas laurylsulfatiphila.
